A KEGG organism pathway
Organism: Runella slithyformis (Prokaryotes > Bacteria > Bacteroidota > Runella)
The steps and any description are KEGG's general ones. This genome's genes are matched to them by orthology.

Genes
  Runsl_4534: transcription-repair coupling factor [K03723; EC 5.6.2.4]
  Runsl_1073: excinuclease ABC, A subunit [K03701]
  Runsl_1270: excinuclease ABC, A subunit [K03701]
  Runsl_4099: UvrABC system protein B [K03702]
  Runsl_2891: UvrABC system protein C [K03703]
  Runsl_2510: UvrD/REP helicase [K03657; EC 5.6.2.4]
  Runsl_5902: UvrD/REP helicase [K03657; EC 5.6.2.4]
  Runsl_2071: DNA polymerase I [K02335; EC 2.7.7.7]
  Runsl_3366: DNA ligase [K01972; EC 6.5.1.2]

Name of this pathway: Nucleotide excision repair - Runella slithyformis
KEGG pathway rsi03420
Class: Genetic Information Processing > Replication and repair

Nucleotide excision repair (NER) is a mechanism to recognize and repair bulky DNA damage caused by compounds, environmental carcinogens, and exposure to UV-light. In humans hereditary defects in the NER pathway are linked to at least three diseases: xeroderma pigmentosum (XP), Cockayne syndrome (CS), and trichothiodystrophy (TTD). The repair of damaged DNA involves at least 30 polypeptides within two different sub-pathways of NER known as transcription-coupled repair (TCR-NER) and global genome repair (GGR-NER). TCR refers to the expedited repair of lesions located in the actively transcribed strand of genes by RNA polymerase II (RNAP II). In GGR-NER the first step of damage recognition involves XPC-hHR23B complex together with XPE complex (in prokaryotes, uvrAB complex). The following steps of GGR-NER and TCR-NER are similar.
